AGORA2 Propionibacterium freudenreichii ERR2221306: Pentose and glucuronate interconversions
Organism: Propionibacterium freudenreichii ERR2221306
4 reactions and 10 genes.
Reactions are grouped by the subsystem they have in other AGORA2 strains.

- L-arabinitol + NADP+ <-> L-arabinose + H+ + NADPH in the cytoplasm. L-arabinitol:NADP oxidoreductase (EC 1.1.1.21), encoded by ERR2221306.contigs.RAST.CDS.873 or ERR2221306.contigs.RAST.CDS.614 or ERR2221306.contigs.RAST.CDS.937 or ERR2221306.contigs.RAST.CDS.613 or ERR2221306.contigs.RAST.CDS.836.
- L-arabinose <-> L-Ribulose in the cytoplasm. L-arabinose isomerase (EC 5.3.1.4), encoded by ERR2221306.contigs.RAST.CDS.1491.
- H+ + (R)-lactaldehyde + NADPH <-> (R)-propane-1,2-diol + NADP+ in the cytoplasm. Lacaldehyde reductase (R-propane-1,2-diol forming), NADPH (EC 1.1.1.21), encoded by ERR2221306.contigs.RAST.CDS.513.
- L-Ribulose 5-phosphate <-> D-xylulose 5-phosphate(2-) in the cytoplasm. L-ribulose-phosphate 4-epimerase (EC 5.1.3.4), encoded by ERR2221306.contigs.RAST.CDS.1489 or ERR2221306.contigs.RAST.CDS.1490 or ERR2221306.contigs.RAST.CDS.1381.